Inorganic Ion Transport and Metabolism in Jannaschia seosinensis CECT 7799
Subsystem of EMBL GEMs Jannaschia seosinensis CECT 7799, a genome-scale metabolic model of Jannaschia seosinensis CECT 7799. It holds 34 reactions and 33 genes.
The model file names no subsystems; reactions are grouped by the subsystem or pathway that their identifiers have in BiGG, VMH, KEGG or MetaCyc, so a group may be only a fragment of its pathway.

reaction | equation | compartment | EC | gene rule | PMID
Calcium / sodium antiporter (1:1) | Calcium [cytosol] + Sodium [periplasm] <-> Sodium [cytosol] + Calcium [periplasm] | several | - | WP_055662739.1 | -
Chloride transport out via proton antiport (2:1) (periplasm) | H+ [cytosol] + 2 Chloride [periplasm] -> 2 Chloride [cytosol] + H+ [periplasm] | several | - | - | -
Iron (II) transport via ABC system (periplasm) | ATP [cytosol] + H2O [cytosol] + Fe2+ [periplasm] -> ADP [cytosol] + Fe2+ [cytosol] + H+ [cytosol] + Phosphate [cytosol] | several | - | WP_055663437.1 | -
Iron (+2) transport in via permease (no H+) | Fe2+ [periplasm] -> Fe2+ [cytosol] | several | - | WP_055664458.1 | -
Iron (III) transport via ABC system (periplasm to cytoplasm) | ATP [cytosol] + H2O [cytosol] + Fe3+ [periplasm] -> ADP [cytosol] + Fe3+ [cytosol] + H+ [cytosol] + Phosphate [cytosol] | several | 3.6.3.30 | WP_055662817.1 and WP_055663848.1 and WP_055663991.1 | -
Fe-enterobactin transport via ABC system (periplasm) | ATP [cytosol] + H2O [cytosol] + Fe-enterobactin [periplasm] -> ADP [cytosol] + Fe-enterobactin [cytosol] + H+ [cytosol] + Phosphate [cytosol] | several | 3.6.3.34 | - | -
Fe-enterobactin reduction (Fe(III)-unloading) | FADH2 + 2 Fe-enterobactin -> 2 Enterochelin + FAD + 2 Fe2+ + 2 H+ | cytosol | - | - | -
Enterochelin transport (secretion periplasm) | Enterochelin [periplasm] + H+ [periplasm] -> H+ [cytosol] + Enterochelin [extracellular space] | several | - | WP_055661989.1 | -
Magnesium (+2) transport in via diffusion | Magnesium [periplasm] -> Magnesium [cytosol] | several | - | WP_055663047.1 | -
Magnesium (Mg+2) ABC transporter (ubtake, periplasm) | ATP [cytosol] + H2O [cytosol] + Magnesium [periplasm] -> ADP [cytosol] + H+ [cytosol] + Magnesium [cytosol] + Phosphate [cytosol] | several | 3.6.3.2 | WP_055663786.1 or WP_055664381.1 | -
Molybdate transport via ABC system (periplasm) | ATP [cytosol] + H2O [cytosol] + Molybdate [periplasm] -> ADP [cytosol] + H+ [cytosol] + Molybdate [cytosol] + Phosphate [cytosol] | several | 3.6.3.29 | (WP_055663465.1 and WP_055663472.1 and WP_083480447.1) or (WP_055664903.1 and WP_055664904.1 and WP_055664911.1) or (WP_055664903.1 and WP_055664904.1 and WP_055664911.1 and WP_055664912.1) | -
Sodium proton antiporter (H:NA is 2) (periplasm) | Sodium [cytosol] + 2 H+ [periplasm] -> 2 H+ [cytosol] + Sodium [periplasm] | several | - | WP_055663820.1 | -
Sodium transport out via proton antiport (cytoplasm to periplasm) | Sodium [cytosol] + H+ [periplasm] -> H+ [cytosol] + Sodium [periplasm] | several | - | WP_055661935.1 or WP_055662099.1 or WP_055664328.1 or WP_055664905.1 or WP_083480557.1 | -
Ammonia reversible transport (periplasm) | Ammonium [periplasm] <-> Ammonium [cytosol] | several | - | none (spontaneous) | -
Salmochelin S4 Fe III transport via ABC system periplasm | ATP [cytosol] + H2O [cytosol] + Salmochelin-S4-Fe-III [periplasm] -> ADP [cytosol] + H+ [cytosol] + Phosphate [cytosol] + Salmochelin-S4-Fe-III [cytosol] | several | - | - | -
Salmochelin S4 Fe III reduction Fe III unloading | FADH2 + 2 Salmochelin-S4-Fe-III -> FAD + 2 Fe2+ + 2 H+ + 2 Salmochelin-S4 | cytosol | - | - | -
Salmochelin S4 transport secretion periplasm | H+ [periplasm] + Salmochelin-S4 [periplasm] -> H+ [cytosol] + Salmochelin-S4 [extracellular space] | several | - | - | -
Sulfate transport via ABC system (periplasm) | ATP [cytosol] + H2O [cytosol] + Sulfate [periplasm] -> ADP [cytosol] + H+ [cytosol] + Phosphate [cytosol] + Sulfate [cytosol] | several | 3.6.3.25 | (WP_055663465.1 and WP_055663472.1 and WP_083480447.1) or (WP_055664903.1 and WP_055664904.1 and WP_055664911.1) or (WP_055664903.1 and WP_055664904.1 and WP_055664911.1 and WP_055664912.1) | -
Thiosulfate transport via ABC system (periplasm) | ATP [cytosol] + H2O [cytosol] + Thiosulfate [periplasm] -> ADP [cytosol] + H+ [cytosol] + Phosphate [cytosol] + Thiosulfate [cytosol] | several | 3.6.3.25 | (WP_055664903.1 and WP_055664904.1 and WP_055664911.1) or (WP_055664903.1 and WP_055664904.1 and WP_055664911.1 and WP_055664912.1) | -
Cadmium (Cd+2) transport out via proton antiport (periplasm) | Cadmium [cytosol] + H+ [periplasm] -> H+ [cytosol] + Cadmium [periplasm] | several | - | WP_055664942.1 | -
Cadmium (+2) transport in via permease (no H+) | Cadmium [periplasm] -> Cadmium [cytosol] | several | - | WP_055664458.1 | -
Cobalt (Co+2) transport out via proton antiport (periplasm) | Co2+ [cytosol] + H+ [periplasm] -> H+ [cytosol] + Co2+ [periplasm] | several | - | WP_055664942.1 | -
Cobalt transport in via permease (no H+) | Co2+ [periplasm] -> Co2+ [cytosol] | several | - | WP_055663047.1 or WP_055664458.1 | -
Copper (Cu+2) ABC transporter (periplasm) | ATP [cytosol] + Cu2+ [cytosol] + H2O [cytosol] -> ADP [cytosol] + H+ [cytosol] + Phosphate [cytosol] + Cu2+ [periplasm] | several | 3.6.3.4 | WP_055663463.1 | -
Copper transport in via permease (no H+) | Cu2+ [periplasm] -> Cu2+ [cytosol] | several | - | WP_055664458.1 | -
Potassium transport in via proton symport (periplasm) | H+ [periplasm] + Potassium [periplasm] -> H+ [cytosol] + Potassium [cytosol] | several | - | WP_055664486.1 or (WP_055663159.1 and WP_055664486.1) | -
Potassium transport out via proton antiport (periplasm) | Potassium [cytosol] + H+ [periplasm] -> H+ [cytosol] + Potassium [periplasm] | several | - | WP_055662098.1 or WP_055664328.1 or WP_055664775.1 or WP_083480557.1 | -
Manganese (Mn+2) transport out via proton antiport (periplasm) | Mn2+ [cytosol] + H+ [periplasm] -> H+ [cytosol] + Mn2+ [periplasm] | several | - | WP_055664942.1 | -
Manganese transport in via permease (no H+) | Mn2+ [periplasm] -> Mn2+ [cytosol] | several | - | WP_055664458.1 | -
Nickle (Ni+2) transport out via proton antiport (periplasm) | Nickel [cytosol] + H+ [periplasm] -> H+ [cytosol] + Nickel [periplasm] | several | - | WP_055664942.1 | -
Nickel (+2) transport in via permease (no H+) | Nickel [periplasm] -> Nickel [cytosol] | several | - | WP_055663047.1 | -
Zinc (Zn+2) transport out via proton antiport (periplasm) | Zinc [cytosol] + H+ [periplasm] -> H+ [cytosol] + Zinc [periplasm] | several | - | WP_055664942.1 | -
Zinc transport in via permease (no H+) | Zinc [periplasm] -> Zinc [cytosol] | several | - | WP_055664458.1 | -
Zinc (Zn+2) transport via ABC system (periplasm) | ATP [cytosol] + H2O [cytosol] + Zinc [periplasm] -> ADP [cytosol] + H+ [cytosol] + Phosphate [cytosol] + Zinc [cytosol] | several | 3.6.3.5 | (WP_055663837.1 and WP_055664445.1 and WP_083480638.1) or (WP_055664445.1 and WP_055664447.1 and WP_083480638.1) | -

Genes: WP_055662739.1, WP_055664942.1, WP_055664458.1, WP_055663047.1, WP_055663463.1, WP_055663437.1, WP_055662817.1, WP_055663848.1, WP_055663991.1, WP_055661989.1, WP_055664486.1, WP_055663159.1, WP_055662098.1, WP_055664328.1, WP_055664775.1, WP_083480557.1, WP_055663786.1, WP_055664381.1, WP_055663465.1, WP_055663472.1, WP_083480447.1, WP_055664903.1, WP_055664904.1, WP_055664911.1, WP_055664912.1, WP_055663820.1, WP_055661935.1, WP_055662099.1, WP_055664905.1, WP_055663837.1, WP_055664445.1, WP_083480638.1, WP_055664447.1